A KEGG organism pathway
Organism: Xenorhabdus budapestensis (Prokaryotes > Bacteria > Enterobacteria > Xenorhabdus)
Genes are placed on KEGG's reference pathway by orthology. The organism may not use every step.

## Interactions and regulation (reference wiring, genes placed by orthology)
  Key: -> activation, -| inhibition, => induced expression, =| repressed expression, --- binding, -+- dissociation, ..> indirect effect, -/- lost interaction, ... state change.
  HGO23_06865 [glrK] -> glrR (phosphorylation)
  luxS is linked to R-THMF (relation type not given)
  R-THMF is linked to lsrR (relation type not given)
  lsrR =| lsrA; lsrB; lsrC; lsrD; lsrF; lsrG; lsrK; lsrR
  crp/HGO23_11605 [crp] => zur

## Genes
  luxS (HGO23_14040): S-ribosylhomocysteine lyase [K07173; EC 4.4.1.21]
  hfq (HGO23_17950): RNA chaperone Hfq [K03666]
  HGO23_09690: anthranilate synthase component 1 [K01657; EC 4.1.3.27]
  HGO23_09685: gamma-glutamyl-gamma-aminobutyrate hydrolase family protein [K01658; EC 4.1.3.27]
  HGO23_09070: 3-deoxy-7-phosphoheptulonate synthase [K01626; EC 2.5.1.54]
  aroG (HGO23_13335): 3-deoxy-7-phosphoheptulonate synthase AroG [K01626; EC 2.5.1.54]
  HGO23_13995: 3-deoxy-7-phosphoheptulonate synthase [K01626; EC 2.5.1.54]
  HGO23_06865: HAMP domain-containing histidine kinase [K07711; EC 2.7.13.3]
  glrR (HGO23_06875): two-component system response regulator GlrR [K07715]
  flhD (HGO23_12070): flagellar transcriptional regulator FlhD [K02403]
  flhC (HGO23_12065): flagellar transcriptional regulator FlhC [K02402]
  lsrB (HGO23_01310): autoinducer 2 ABC transporter substrate-binding protein LsrB [K10555]
  lsrC (HGO23_01300): autoinducer 2 ABC transporter permease LsrC [K10556]
  lsrD (HGO23_01305): autoinducer 2 ABC transporter permease LsrD [K10557]
  lsrA (HGO23_01295): autoinducer 2 ABC transporter ATP-binding protein LsrA [K10558]
  lsrK (HGO23_01285): autoinducer-2 kinase [K11216; EC 2.7.1.189]
  lsrR (HGO23_01290): transcriptional regulator LsrR [K11531]
  lsrF (HGO23_01315): 3-hydroxy-5-phosphonooxypentane-2,4-dione thiolase [K08321; EC 2.3.1.245]
  lsrG (HGO23_01320): (4S)-4-hydroxy-5-phosphonooxypentane-2,3-dione isomerase [K11530; EC 5.3.1.32]
  HGO23_09700: trypsin-like serine protease [K20276]
  fadD (HGO23_10600): long-chain-fatty-acid--CoA ligase FadD [K01897; EC 6.2.1.3]
  HGO23_15510: long-chain fatty acid--CoA ligase [K01897; EC 6.2.1.3]
  crp (HGO23_01365): cAMP-activated global transcriptional regulator CRP [K10914]
  HGO23_11605: Crp/Fnr family transcriptional regulator [K10914]
  zur (HGO23_05600): zinc uptake transcriptional repressor Zur [K09823]
  HGO23_08785: class I SAM-dependent methyltransferase [K20331; EC 2.1.1.349]
  ribA (HGO23_09760): GTP cyclohydrolase II [K01497; EC 3.5.4.25]
  ribD (HGO23_03800): bifunctional diaminohydroxyphosphoribosylaminopyrimidine deaminase/5-amino-6-(5-phosphoribosylamino)uracil reductase RibD [K11752; EC 3.5.4.26, 1.1.1.193]
  HGO23_03645: oligopeptide ABC transporter substrate-binding protein OppA [K15580]
  HGO23_09435: peptide ABC transporter substrate-binding protein [K15580]
  HGO23_09585: oligopeptide ABC transporter substrate-binding protein OppA [K15580]
  oppA (HGO23_09590): oligopeptide ABC transporter substrate-binding protein OppA [K15580]
  oppB (HGO23_09595): oligopeptide ABC transporter permease OppB [K15581]
  oppC (HGO23_09600): oligopeptide ABC transporter permease OppC [K15582]
  HGO23_09605: ABC transporter ATP-binding protein [K15583]
  oppF (HGO23_09610): murein tripeptide/oligopeptide ABC transporter ATP binding protein OppF [K10823]
  yidC (HGO23_19465): membrane protein insertase YidC [K03217]
  secE (HGO23_01475): preprotein translocase subunit SecE [K03073]
  secG (HGO23_17730): preprotein translocase subunit SecG [K03075]
  secY (HGO23_18505): preprotein translocase subunit SecY [K03076]
  yajC (HGO23_03780): preprotein translocase subunit YajC [K03210]
  secA (HGO23_15620): preprotein translocase subunit SecA [K03070; EC 7.4.2.8]
  ftsY (HGO23_01810): signal recognition particle-docking protein FtsY [K03110]
  secB (HGO23_19045): protein-export chaperone SecB [K03071]
  ffh (HGO23_14025): signal recognition particle protein [K03106; EC 3.6.5.4]

Name of this pathway: Quorum sensing - Xenorhabdus budapestensis
KEGG pathway xbu02024
Class: Cellular Processes > Cellular community - prokaryotes
